Subunit: SPAG1
Organism: Homo sapiens

Predicted complexes listed under this subunit:
- SPAG1, WDR72 [hu.MAP3]
- SPAG1, WDR72, PIH1D2 [hu.MAP3]